Pathway: alpha-Linolenic acid metabolism - Protaetiibacter intestinalis
KEGG pathway lyd00592
Organism: Protaetiibacter intestinalis (Prokaryotes > Bacteria > Actinomycetota > Protaetiibacter)
Projected from a reference pathway through KEGG orthologs, so not all of it need apply to this organism.
Class: Metabolism > Lipid metabolism

[Reactions]
  OPC8-CoA => trans-2-Enoyl-OPC8-CoA. OPC8-CoA + FAD <=> trans-2-Enoyl-OPC8-CoA + FADH2 (R07888, EC 1.3.3.6). Catalysed by acyl-CoA oxidase: D7I47_05075.
  3-Oxo-OPC8-CoA => OPC6-CoA. OPC6-CoA + Acetyl-CoA <=> CoA + 3-Oxo-OPC8-CoA (R07891, EC 2.3.1.16). Catalysed by acetyl-CoA acyltransferase: D7I47_13420.
  OPC6-CoA => trans-2-Enoyl-OPC6-CoA. OPC6-CoA + FAD <=> trans-2-Enoyl-OPC6-CoA + FADH2 (R07892, EC 1.3.3.6). Catalysed by acyl-CoA oxidase: D7I47_05075.
  3-Oxo-OPC6-CoA => OPC4-CoA. OPC4-CoA + Acetyl-CoA <=> CoA + 3-Oxo-OPC6-CoA (R07895, EC 2.3.1.16). Catalysed by acetyl-CoA acyltransferase: D7I47_13420.
  OPC4-CoA => trans-2-Enoyl-OPC4-CoA. OPC4-CoA + FAD <=> trans-2-Enoyl-OPC4-CoA + FADH2 (R07896, EC 1.3.3.6). Catalysed by acyl-CoA oxidase: D7I47_05075.
  3-Oxo-OPC4-CoA => (+)-7-Isojasmonic acid CoA. (+)-7-Isojasmonic acid CoA + Acetyl-CoA <=> CoA + 3-Oxo-OPC4-CoA (R07899, EC 2.3.1.16). Catalysed by acetyl-CoA acyltransferase: D7I47_13420.
